One carbon pool by folate in Lentilactobacillus parakefiri
Subsystem of Lactobacillus parakefiri strain JCM 8573 (Tjmoutinho/Lactobacillus), a genome-scale metabolic model of Lentilactobacillus parakefiri. It holds 11 reactions and 7 genes.
The model file names no subsystems; reactions are grouped by the subsystem or pathway that their identifiers have in BiGG, VMH, KEGG or MetaCyc, so a group may be only a fragment of its pathway.

- NADP + 5-Methyltetrahydrofolate <-> NADPH + H+ + 5-10-Methylenetetrahydrofolate in the cytosol. 5-methyltetrahydrofolate:NADP+ oxidoreductase (EC 1.5.1.20), encoded by 152332_._3_._peg_._2402.
- NADP + 5-10-Methylenetetrahydrofolate <-> NADPH + 5-10-Methenyltetrahydrofolate in the cytosol. 5,10-methylenetetrahydrofolate:NADP+ oxidoreductase (EC 1.5.1.5), encoded by 152332_._3_._peg_._1693 and 152332_._3_._peg_._1693.
- H2O + 5-10-Methenyltetrahydrofolate <-> H+ + 10-Formyltetrahydrofolate in the cytosol. 5,10-Methenyltetrahydrofolate 5-hydrolase(decyclizing) (EC 3.5.4.9), encoded by 152332_._3_._peg_._1629 or (152332_._3_._peg_._1693 and 152332_._3_._peg_._1693).
- ATP + Formate + Tetrahydrofolate <-> ADP + Phosphate + 10-Formyltetrahydrofolate in the cytosol. Formate:tetrahydrofolate ligase (ADP-forming) (EC 6.3.4.3), encoded by 152332_._3_._peg_._1629.
- 2 H+ + Tetrahydrofolate + N-Formyl-GAR <-> H2O + 5-10-Methenyltetrahydrofolate + GAR in the cytosol. rxn03005 (EC 2.1.2.2), encoded by 152332_._3_._peg_._109.
- H2O + 5-10-Methenyltetrahydrofolate <-> H+ + 5-Formyltetrahydrofolate in the cytosol. S-Aminomethyldihydrolipoylprotein:(6S)-tetrahydrofolate aminomethyltransferase (ammonia-forming) (EC 2.1.2.10), encoded by 152332_._3_._peg_._109.
- L-Glutamate + 5-Formyltetrahydrofolate <-> H+ + Tetrahydrofolate + N-Formyl-L-glutamate in the cytosol. 5-Formyltetrahydrofolate:L-glutamate N-formiminotransferase (EC 2.1.2.5), encoded by 152332_._3_._peg_._1681.
- NADP + Tetrahydrofolate <-> NADPH + H+ + Dihydrofolate in the cytosol. 5,6,7,8-Tetrahydrofolate:NADP+ oxidoreductase (EC 1.5.1.3), encoded by 152332_._3_._peg_._1898.
- NADP + Dihydrofolate <-> NADPH + H+ + Folate in the cytosol. Dihydrofolate:NADP+ oxidoreductase (EC 1.5.1.3), encoded by 152332_._3_._peg_._1898.
- ATP + 5-Formyltetrahydrofolate -> ADP + Phosphate + 5-10-Methenyltetrahydrofolate in the cytosol. 5-Formyltetrahydrofolate cyclo-ligase (ADP-forming) (EC 6.3.3.2), encoded by 152332_._3_._peg_._1714.
- NAD + 5-Methyltetrahydrofolate <-> NADH + H+ + 5-10-Methylenetetrahydrofolate in the cytosol. 5-methyltetrahydrofolate:NAD+ oxidoreductase (EC 1.5.1.20), encoded by 152332_._3_._peg_._2402.